# RNA processing > messenger ribonucleoparticle (mRNP) export > TREX/THO mRNP trafficking complex > mRNA export adaptor activities > UAP56-associated factor (UIEF)

Organism: Brassica oleracea
Source: MapMan bin assignment (PLAZA 5.0)

Genes assigned to this bin (2):
- BolC1t01841H
- BolC3t15841H

Identifier: 16.10.1.2.2
Parent bin: RNA processing > messenger ribonucleoparticle (mRNP) export > TREX/THO mRNP trafficking complex > mRNA export adaptor activities
